# Nitrogen metabolism - Anaerosinus gibii
KEGG pathway sgbi00910
Organism: Anaerosinus gibii (Prokaryotes > Bacteria > other Bacillota > Anaerosinus)
Projected from a reference pathway through KEGG orthologs, so not all of it need apply to this organism.
Only part of this genome's gene assignments is listed here.
Class: Metabolism > Energy metabolism

## Reactions
- Nitrogen => Ammonia. 16 ATP + Nitrogen + 8 Reduced ferredoxin + 8 H+ + 16 H2O <=> 16 Orthophosphate + 16 ADP + 8 Oxidized ferredoxin + 2 Ammonia + Hydrogen (R05185, EC 1.18.6.1). Catalysed by nitrogenase iron protein NifH: nifH (P3F81_07690); nitrogenase molybdenum-iron protein beta chain: P3F81_07710.
- Ammonia => L-Glutamine. ATP + L-Glutamate + Ammonia <=> ADP + Orthophosphate + L-Glutamine (R00253, EC 6.3.1.2). Catalysed by glutamine synthetase: P3F81_07225.
- L-Glutamate <=> Ammonia. L-Glutamate + NADP+ + H2O <=> 2-Oxoglutarate + Ammonia + NADPH + H+ (R00248, EC 1.4.1.13, 1.4.1.4). Catalysed by glutamate dehydrogenase (NADP+): gdhA (P3F81_12695); glutamate synthase (NADPH) large chain: P3F81_12735; glutamate synthase (NADPH) small chain: P3F81_00985, gltA (P3F81_03390).
- L-Glutamine => L-Glutamate. 2 L-Glutamate + NADP+ <=> L-Glutamine + 2-Oxoglutarate + NADPH + H+ (R00114, EC 1.4.1.13). Catalysed by glutamate synthase (NADPH) large chain: P3F81_12735; glutamate synthase (NADPH) small chain: P3F81_00985, gltA.
- CO2 => HCO3-. HCO3- + H+ <=> CO2 + H2O (R10092, EC 4.2.1.1). Catalysed by carbonic anhydrase: P3F81_09645; carbonic anhydrase: P3F81_06700.
- Hydroxylamine => Ammonia. Ammonia + NAD+ + H2O <=> Hydroxylamine + NADH + H+ (R00143, EC 1.7.99.1). Catalysed by hydroxylamine reductase: hcp (P3F81_02550), hcp (P3F81_07315).
- 2-Nitropropane => Nitrite. Ethylnitronate + Oxygen + Reduced FMN <=> Acetaldehyde + Nitrite + FMN + H2O (R00025, EC 1.13.12.16). Catalysed by nitronate monooxygenase: P3F81_06600.
